One subsystem of EMBL GEMs Ornithinibacillus scapharcae TW25, a genome-scale metabolic model of Ornithinibacillus scapharcae TW25: 91 reactions and 32 genes.
The model file names no subsystems; reactions are grouped by the subsystem or pathway that their identifiers have in BiGG, VMH, KEGG or MetaCyc, so a group may be only a fragment of its pathway.

1. 3-oxoacyl-[acyl-carrier-protein] reductase (n-C4:0), EC 1.1.1.100
   Acetoacetyl-ACP + H+ + Nicotinamide adenine dinucleotide phosphate - reduced ⇌ (3R)-3-Hydroxyacyl-[acyl-carrier protein] + Nicotinamide adenine dinucleotide phosphate  (cytosol)
   Genes: WP_010093313.1 or WP_010095340.1 or WP_010095710.1

2. 3-hydroxyacyl-[acyl-carrier-protein] dehydratase (n-C4:0), EC 4.2.1.58
   (3R)-3-Hydroxyacyl-[acyl-carrier protein] → But-2-enoyl-[acyl-carrier protein] + H2O  (cytosol)

3. Enoyl-[acyl-carrier-protein] reductase (NADH) (n-C4:0), EC 2.3.1.-
   But-2-enoyl-[acyl-carrier protein] + H+ + Nicotinamide adenine dinucleotide - reduced → Butyryl-ACP (n-C4:0ACP) + Nicotinamide adenine dinucleotide  (cytosol)
   Genes: WP_010097935.1

4. 3-oxoacyl-[acyl-carrier-protein] synthase (n-C6:0), EC 2.3.1.86
   Butyryl-ACP (n-C4:0ACP) + H+ + Malonyl-[acyl-carrier protein] → 3-Oxohexanoyl-[acyl-carrier protein] + Acyl carrier protein + CO2  (cytosol)
   Genes: WP_010098042.1 or WP_010099275.1

5. 3-oxoacyl-[acyl-carrier-protein] reductase (n-C6:0), EC 2.3.1.86
   3-Oxohexanoyl-[acyl-carrier protein] + H+ + Nicotinamide adenine dinucleotide phosphate - reduced ⇌ (R)-3-Hydroxyhexanoyl-[acyl-carrier protein] + Nicotinamide adenine dinucleotide phosphate  (cytosol)
   Genes: WP_010093313.1 or WP_010095340.1 or WP_010095710.1

6. 3-hydroxyacyl-[acyl-carrier-protein] dehydratase (n-C6:0), EC 4.2.1.59
   (R)-3-Hydroxyhexanoyl-[acyl-carrier protein] → H2O + Trans-Hex-2-enoyl-[acyl-carrier protein]  (cytosol)

7. Enoyl-[acyl-carrier-protein] reductase (NADH) (n-C6:0), EC 2.3.1.-
   H+ + Nicotinamide adenine dinucleotide - reduced + Trans-Hex-2-enoyl-[acyl-carrier protein] → Hexanoyl-ACP (n-C6:0ACP) + Nicotinamide adenine dinucleotide  (cytosol)
   Genes: WP_010097935.1

8. 3-oxoacyl-[acyl-carrier-protein] synthase (n-C8:0), EC 2.3.1.86
   H+ + Hexanoyl-ACP (n-C6:0ACP) + Malonyl-[acyl-carrier protein] → 3-Oxooctanoyl-[acyl-carrier protein] + Acyl carrier protein + CO2  (cytosol)
   Genes: WP_010098042.1 or WP_010099275.1

9. 3-oxoacyl-[acyl-carrier-protein] reductase (n-C8:0), EC 2.3.1.86
   3-Oxooctanoyl-[acyl-carrier protein] + H+ + Nicotinamide adenine dinucleotide phosphate - reduced ⇌ (R)-3-Hydroxyoctanoyl-[acyl-carrier protein] + Nicotinamide adenine dinucleotide phosphate  (cytosol)
   Genes: WP_010093313.1 or WP_010095340.1 or WP_010095710.1

10. 3-hydroxyacyl-[acyl-carrier-protein] dehydratase (n-C8:0), EC 4.2.1.59
   (R)-3-Hydroxyoctanoyl-[acyl-carrier protein] → H2O + Trans-Oct-2-enoyl-[acyl-carrier protein]  (cytosol)

11. Enoyl-[acyl-carrier-protein] reductase (NADH) (n-C8:0), EC 2.3.1.-
   H+ + Nicotinamide adenine dinucleotide - reduced + Trans-Oct-2-enoyl-[acyl-carrier protein] → Nicotinamide adenine dinucleotide + Octanoyl-ACP (n-C8:0ACP)  (cytosol)
   Genes: WP_010097935.1

12. 3-oxoacyl-[acyl-carrier-protein] synthase (n-C10:0), EC 2.3.1.86
   H+ + Malonyl-[acyl-carrier protein] + Octanoyl-ACP (n-C8:0ACP) → 3-Oxodecanoyl-[acyl-carrier protein] + Acyl carrier protein + CO2  (cytosol)
   Genes: WP_010098042.1 or WP_010099275.1

13. 3-oxoacyl-[acyl-carrier-protein] reductase (n-C10:0), EC 2.3.1.86
   3-Oxodecanoyl-[acyl-carrier protein] + H+ + Nicotinamide adenine dinucleotide phosphate - reduced ⇌ (R)-3-Hydroxydecanoyl-[acyl-carrier protein] + Nicotinamide adenine dinucleotide phosphate  (cytosol)
   Genes: WP_010093313.1 or WP_010095340.1 or WP_010095710.1

14. 3-hydroxyacyl-[acyl-carrier-protein] dehydratase (n-C10:0), EC 4.2.1.59
   (R)-3-Hydroxydecanoyl-[acyl-carrier protein] → H2O + Trans-Dec-2-enoyl-[acyl-carrier protein]  (cytosol)

15. Enoyl-[acyl-carrier-protein] reductase (NADH) (n-C10:0), EC 2.3.1.-
   H+ + Nicotinamide adenine dinucleotide - reduced + Trans-Dec-2-enoyl-[acyl-carrier protein] → Decanoyl-ACP (n-C10:0ACP) + Nicotinamide adenine dinucleotide  (cytosol)
   Genes: WP_010097935.1

16. 3-oxoacyl-[acyl-carrier-protein] synthase (n-C12:0), EC 2.3.1.86
   Decanoyl-ACP (n-C10:0ACP) + H+ + Malonyl-[acyl-carrier protein] → 3-Oxododecanoyl-[acyl-carrier protein] + Acyl carrier protein + CO2  (cytosol)
   Genes: WP_010098042.1 or WP_010099275.1

17. 3-oxoacyl-[acyl-carrier-protein] reductase (n-C12:0), EC 2.3.1.86
   3-Oxododecanoyl-[acyl-carrier protein] + H+ + Nicotinamide adenine dinucleotide phosphate - reduced ⇌ (R)-3-Hydroxydodecanoyl-[acyl-carrier protein] + Nicotinamide adenine dinucleotide phosphate  (cytosol)
   Genes: WP_010093313.1 or WP_010095340.1 or WP_010095710.1

18. 3-hydroxyacyl-[acyl-carrier-protein] dehydratase (n-C12:0), EC 4.2.1.59
   (R)-3-Hydroxydodecanoyl-[acyl-carrier protein] → H2O + Trans-Dodec-2-enoyl-[acyl-carrier protein]  (cytosol)

19. Enoyl-[acyl-carrier-protein] reductase (NADH) (n-C12:0), EC 2.3.1.-
   H+ + Nicotinamide adenine dinucleotide - reduced + Trans-Dodec-2-enoyl-[acyl-carrier protein] → Dodecanoyl-ACP (n-C12:0ACP) + Nicotinamide adenine dinucleotide  (cytosol)
   Genes: WP_010097935.1

20. 3-oxoacyl-[acyl-carrier-protein] synthase (n-C14:0), EC 2.3.1.86
   Dodecanoyl-ACP (n-C12:0ACP) + H+ + Malonyl-[acyl-carrier protein] → 3-Oxotetradecanoyl-[acyl-carrier protein] + Acyl carrier protein + CO2  (cytosol)
   Genes: WP_010098042.1 or WP_010099275.1

21. 3-oxoacyl-[acyl-carrier-protein] reductase (n-C14:0), EC 2.3.1.86
   3-Oxotetradecanoyl-[acyl-carrier protein] + H+ + Nicotinamide adenine dinucleotide phosphate - reduced ⇌ (R)-3-Hydroxytetradecanoyl-[acyl-carrier protein] + Nicotinamide adenine dinucleotide phosphate  (cytosol)
   Genes: WP_010093313.1 or WP_010095340.1 or WP_010095710.1

22. 3-hydroxyacyl-[acyl-carrier-protein] dehydratase (n-C14:0), EC 4.2.1.59
   (R)-3-Hydroxytetradecanoyl-[acyl-carrier protein] → H2O + Trans-Tetradec-2-enoyl-[acyl-carrier protein]  (cytosol)

23. Enoyl-[acyl-carrier-protein] reductase (NADH) (n-C14:0), EC 2.3.1.-
   H+ + Nicotinamide adenine dinucleotide - reduced + Trans-Tetradec-2-enoyl-[acyl-carrier protein] → Myristoyl-ACP (n-C14:0ACP) + Nicotinamide adenine dinucleotide  (cytosol)
   Genes: WP_010097935.1

24. 3-oxoacyl-[acyl-carrier-protein] synthase (n-C16:0), EC 2.3.1.86
   H+ + Malonyl-[acyl-carrier protein] + Myristoyl-ACP (n-C14:0ACP) → 3-Oxohexadecanoyl-[acyl-carrier protein] + Acyl carrier protein + CO2  (cytosol)
   Genes: WP_010098042.1 or WP_010099275.1

25. 3-oxoacyl-[acyl-carrier-protein] reductase (n-C16:0), EC 2.3.1.86
   3-Oxohexadecanoyl-[acyl-carrier protein] + H+ + Nicotinamide adenine dinucleotide phosphate - reduced ⇌ R-3-hydroxypalmitoyl-[acyl-carrier protein] + Nicotinamide adenine dinucleotide phosphate  (cytosol)
   Genes: WP_010093313.1 or WP_010095340.1 or WP_010095710.1

26. 3-hydroxyacyl-[acyl-carrier-protein] dehydratase (n-C16:0), EC 4.2.1.59
   R-3-hydroxypalmitoyl-[acyl-carrier protein] → H2O + Trans-Hexadec-2-enoyl-[acyl-carrier protein]  (cytosol)

27. Enoyl-[acyl-carrier-protein] reductase (NADH) (n-C16:0), EC 1.3.1.9
   H+ + Nicotinamide adenine dinucleotide - reduced + Trans-Hexadec-2-enoyl-[acyl-carrier protein] → Nicotinamide adenine dinucleotide + Palmitoyl-ACP (n-C16:0ACP)  (cytosol)
   Genes: WP_010097935.1

28. 3-oxoacyl-[acyl-carrier-protein] synthase (n-C18:0), EC 2.3.1.41
   H+ + Malonyl-[acyl-carrier protein] + Palmitoyl-ACP (n-C16:0ACP) → 3-Oxooctadecanoyl-[acyl-carrier protein] + Acyl carrier protein + CO2  (cytosol)
   Genes: WP_010098042.1 or WP_010099275.1

29. 3-oxoacyl-[acyl-carrier-protein] reductase (n-C18:0), EC 1.1.1.100
   3-Oxooctadecanoyl-[acyl-carrier protein] + H+ + Nicotinamide adenine dinucleotide phosphate - reduced ⇌ (R)-3-Hydroxyoctadecanoyl-[acyl-carrier protein] + Nicotinamide adenine dinucleotide phosphate  (cytosol)
   Genes: WP_010093313.1 or WP_010095340.1 or WP_010095710.1

30. 3-hydroxyacyl-[acyl-carrier-protein] dehydratase (n-C18:0), EC 4.2.1.61
   (R)-3-Hydroxyoctadecanoyl-[acyl-carrier protein] → H2O + Trans-octadec-2-enoyl-[acyl-carrier protein]  (cytosol)

31. Enoyl-[acyl-carrier-protein] reductase (NADH) (n-C18:0), EC 1.3.1.9
   H+ + Nicotinamide adenine dinucleotide - reduced + Trans-octadec-2-enoyl-[acyl-carrier protein] → Nicotinamide adenine dinucleotide + Octadecanoyl-ACP (n-C18:0ACP)  (cytosol)
   Genes: WP_010097935.1

32. Acyl-[acyl-carrier-protein] synthetase (n-C14:0), EC 6.2.1.20
   Acyl carrier protein + ATP + Tetradecanoate (n-C14:0) → AMP + Myristoyl-ACP (n-C14:0ACP) + Diphosphate  (cytosol)

33. Trans-2-decenoyl-ACP isomerase
   Trans-Dec-2-enoyl-[acyl-carrier protein] ⇌ Cis-dec-3-enoyl-[acyl-carrier protein] (n-C10:1)  (cytosol)

34. 3-oxoacyl-[acyl-carrier-protein] synthase (n-C12:1), EC 2.3.1.41
   Cis-dec-3-enoyl-[acyl-carrier protein] (n-C10:1) + H+ + Malonyl-[acyl-carrier protein] → 3-oxo-cis-dodec-5-enoyl-[acyl-carrier protein] + Acyl carrier protein + CO2  (cytosol)
   Genes: WP_010098042.1 or WP_010099275.1

35. 3-oxoacyl-[acyl-carrier-protein] reductase (n-C12:1), EC 1.1.1.100
   3-oxo-cis-dodec-5-enoyl-[acyl-carrier protein] + H+ + Nicotinamide adenine dinucleotide phosphate - reduced → (R)-3-hydroxy-cis-dodec-5-enoyl-[acyl-carrier protein] + Nicotinamide adenine dinucleotide phosphate  (cytosol)
   Genes: WP_010093313.1 or WP_010095340.1 or WP_010095710.1

36. 3-hydroxyacyl-[acyl-carrier-protein] dehydratase (n-C12:1), EC 4.2.1.61
   (R)-3-hydroxy-cis-dodec-5-enoyl-[acyl-carrier protein] → H2O + Trans-3-cis-5-dodecenoyl-[acyl-carrier protein]  (cytosol)

37. Enoyl-[acyl-carrier-protein] reductase (NADH) (n-C12:1), EC 1.3.1.9
   H+ + Nicotinamide adenine dinucleotide - reduced + Trans-3-cis-5-dodecenoyl-[acyl-carrier protein] → Cis-dodec-5-enoyl-[acyl-carrier protein] (n-C12:1) + Nicotinamide adenine dinucleotide  (cytosol)
   Genes: WP_010097935.1

38. 3-oxoacyl-[acyl-carrier-protein] synthase (n-C14:1), EC 2.3.1.41
   Cis-dodec-5-enoyl-[acyl-carrier protein] (n-C12:1) + H+ + Malonyl-[acyl-carrier protein] → 3-oxo-cis-myristol-7-eoyl-[acyl-carrier protein] + Acyl carrier protein + CO2  (cytosol)
   Genes: WP_010098042.1 or WP_010099275.1

39. 3-oxoacyl-[acyl-carrier-protein] reductase (n-C14:1), EC 1.1.1.100
   3-oxo-cis-myristol-7-eoyl-[acyl-carrier protein] + H+ + Nicotinamide adenine dinucleotide phosphate - reduced → (R)-3-hydroxy-cis-myristol-7-eoyl-[acyl-carrier protein] + Nicotinamide adenine dinucleotide phosphate  (cytosol)
   Genes: WP_010093313.1 or WP_010095340.1 or WP_010095710.1

40. 3-hydroxyacyl-[acyl-carrier-protein] dehydratase (n-C14:1), EC 4.2.1.61
   (R)-3-hydroxy-cis-myristol-7-eoyl-[acyl-carrier protein] → H2O + Trans-3-cis-7-myristoleoyl-[acyl-carrier protein]  (cytosol)

41. Enoyl-[acyl-carrier-protein] reductase (NADH) (n-C14:1), EC 1.3.1.9
   H+ + Nicotinamide adenine dinucleotide - reduced + Trans-3-cis-7-myristoleoyl-[acyl-carrier protein] → Nicotinamide adenine dinucleotide + Cis-tetradec-7-enoyl-[acyl-carrier protein] (n-C14:1)  (cytosol)
   Genes: WP_010097935.1

42. 3-oxoacyl-[acyl-carrier-protein] synthase (n-C16:1), EC 2.3.1.41
   H+ + Malonyl-[acyl-carrier protein] + Cis-tetradec-7-enoyl-[acyl-carrier protein] (n-C14:1) → 3-oxo-cis-palm-9-eoyl-[acyl-carrier protein] + Acyl carrier protein + CO2  (cytosol)
   Genes: WP_010098042.1 or WP_010099275.1

43. 3-oxoacyl-[acyl-carrier-protein] reductase (n-C16:1), EC 1.1.1.100
   3-oxo-cis-palm-9-eoyl-[acyl-carrier protein] + H+ + Nicotinamide adenine dinucleotide phosphate - reduced → (R)-3-hydroxy-cis-palm-9-eoyl-[acyl-carrier protein] + Nicotinamide adenine dinucleotide phosphate  (cytosol)
   Genes: WP_010093313.1 or WP_010095340.1 or WP_010095710.1

44. 3-hydroxyacyl-[acyl-carrier-protein] dehydratase (n-C16:1), EC 4.2.1.61
   (R)-3-hydroxy-cis-palm-9-eoyl-[acyl-carrier protein] → H2O + Trans-3-cis-9-palmitoleoyl-[acyl-carrier protein]  (cytosol)

45. Enoyl-[acyl-carrier-protein] reductase (NADH) (n-C16:1), EC 1.3.1.9
   H+ + Nicotinamide adenine dinucleotide - reduced + Trans-3-cis-9-palmitoleoyl-[acyl-carrier protein] → Cis-hexadec-9-enoyl-[acyl-carrier protein] (n-C16:1) + Nicotinamide adenine dinucleotide  (cytosol)
   Genes: WP_010097935.1

46. 3-oxoacyl-[acyl-carrier-protein] synthase (n-C18:1), EC 2.3.1.179
   H+ + Cis-hexadec-9-enoyl-[acyl-carrier protein] (n-C16:1) + Malonyl-[acyl-carrier protein] → 3-oxo-cis-vacc-11-enoyl-[acyl-carrier protein] + Acyl carrier protein + CO2  (cytosol)
   Genes: WP_010098042.1 or WP_010099275.1

47. 3-oxoacyl-[acyl-carrier-protein] reductase (n-C18:1), EC 1.1.1.100
   3-oxo-cis-vacc-11-enoyl-[acyl-carrier protein] + H+ + Nicotinamide adenine dinucleotide phosphate - reduced → (R)-3-hydroxy-cis-vacc-11-enoyl-[acyl-carrier protein] + Nicotinamide adenine dinucleotide phosphate  (cytosol)
   Genes: WP_010093313.1 or WP_010095340.1 or WP_010095710.1

48. 3-hydroxyacyl-[acyl-carrier-protein] dehydratase (n-C18:1), EC 4.2.1.61
   (R)-3-hydroxy-cis-vacc-11-enoyl-[acyl-carrier protein] → H2O + Trans-3-cis-11-vacceoyl-[acyl-carrier protein]  (cytosol)

49. Enoyl-[acyl-carrier-protein] reductase (NADH) (n-C18:1), EC 1.3.1.9
   H+ + Nicotinamide adenine dinucleotide - reduced + Trans-3-cis-11-vacceoyl-[acyl-carrier protein] → Nicotinamide adenine dinucleotide + Cis-octadec-11-enoyl-[acyl-carrier protein] (n-C18:1)  (cytosol)
   Genes: WP_010097935.1

50. D-alanine-D-alanine ligase (reversible), EC 6.3.2.4
   2 D-Alanine + ATP ⇌ ADP + D-Alanyl-D-alanine + H+ + Phosphate  (cytosol)
   Genes: WP_010096778.1 or WP_010098255.1

51. UDP-N-acetylmuramoyl-L-alanyl-D-glutamyl-meso-2,6-diaminopimeloyl-D-alanyl-D-alanine synthetase, EC 6.3.2.10
   D-Alanyl-D-alanine + ATP + UDP-N-acetylmuramoyl-L-alanyl-D-gamma-glutamyl-meso-2,6-diaminopimelate → ADP + H+ + Phosphate + UDP-N-acetylmuramoyl-L-alanyl-D-glutamyl-meso-2,6-diaminopimeloyl-D-alanyl-D-alanine  (cytosol)
   Genes: WP_010096785.1

52. Phospho-N-acetylmuramoyl-pentapeptide-transferase (meso-2,6-diaminopimelate), EC 2.7.8.13
   Undecaprenyl phosphate + UDP-N-acetylmuramoyl-L-alanyl-D-glutamyl-meso-2,6-diaminopimeloyl-D-alanyl-D-alanine → Undecaprenyl-diphospho-N-acetylmuramoyl-L-alanyl-D-glutamyl-meso-2,6-diaminopimeloyl-D-alanyl-D-alanine + UMP  (cytosol)
   Genes: WP_010096784.1

53. UDP-N-acetylglucosamine-N-acetylmuramyl-(pentapeptide)pyrophosphoryl-undecaprenol N-acetylglucosamine transferase, EC 2.4.1.227
   UDP-N-acetyl-D-glucosamine + Undecaprenyl-diphospho-N-acetylmuramoyl-L-alanyl-D-glutamyl-meso-2,6-diaminopimeloyl-D-alanyl-D-alanine → H+ + Undecaprenyl-diphospho-N-acetylmuramoyl-(N-acetylglucosamine)-L-ala-D-glu-meso-2,6-diaminopimeloyl-D-ala-D-ala + UDP  (cytosol)
   Genes: WP_010093803.1 or WP_010098490.1

54. Fatty-acid-CoA ligase (decanoate transport via vectoral Co-A coupling)
   ATP [cytosol] + Coenzyme A [cytosol] + Decanoate (n-C10:0) [periplasm] + H+ [periplasm] → AMP [cytosol] + Decanoyl-CoA (n-C10:0CoA) [cytosol] + H+ [cytosol] + Diphosphate [cytosol]
   Genes: WP_010093855.1 or WP_010097727.1

55. Fatty-acid-CoA ligase (dodecanoate transport via vectoral Co-A coupling)
   ATP [cytosol] + Coenzyme A [cytosol] + Dodecanoate (n-C12:0) [periplasm] + H+ [periplasm] → AMP [cytosol] + Dodecanoyl-CoA (n-C12:0CoA) [cytosol] + H+ [cytosol] + Diphosphate [cytosol]
   Genes: WP_010093855.1 or WP_010097727.1

56. Fatty-acid-CoA ligase (tetradecanoate transport via vectoral Co-A coupling)
   ATP [cytosol] + Coenzyme A [cytosol] + H+ [periplasm] + Tetradecanoate (n-C14:0) [periplasm] → AMP [cytosol] + H+ [cytosol] + Diphosphate [cytosol] + Tetradecanoyl-CoA (n-C14:0CoA) [cytosol]
   Genes: WP_010093855.1 or WP_010097727.1

57. Fatty-acid-CoA thioesterase (tetradecanoate), EC 3.1.2.2
   H2O + Tetradecanoyl-CoA (n-C14:0CoA) → Coenzyme A + H+ + Tetradecanoate (n-C14:0)  (cytosol)
   Genes: WP_010097667.1

58. Fatty-acid-CoA ligase (tetradecenoate transport via vectoral Co-A coupling)
   ATP [cytosol] + Coenzyme A [cytosol] + H+ [periplasm] + Tetradecenoate (n-C14:1) [periplasm] → AMP [cytosol] + H+ [cytosol] + Diphosphate [cytosol] + Tetradecenoyl-CoA (n-C14:1CoA) [cytosol]
   Genes: WP_010093855.1 or WP_010097727.1

59. Fatty-acid-CoA thioesterase (tetradecenoate)
   H2O + Tetradecenoyl-CoA (n-C14:1CoA) → Coenzyme A + H+ + Tetradecenoate (n-C14:1)  (cytosol)

60. Fatty-acid-CoA ligase (hexadecanoate transport via vectoral Co-A coupling)
   ATP [cytosol] + Coenzyme A [cytosol] + H+ [periplasm] + Hexadecanoate (n-C16:0) [periplasm] → AMP [cytosol] + H+ [cytosol] + Palmitoyl-CoA (n-C16:0CoA) [cytosol] + Diphosphate [cytosol]
   Genes: WP_010093855.1 or WP_010097727.1

61. Fatty-acid-CoA thioesterase (hexadecanoate), EC 3.1.2.22
   H2O + Palmitoyl-CoA (n-C16:0CoA) → Coenzyme A + H+ + Hexadecanoate (n-C16:0)  (cytosol)
   Genes: WP_010097667.1

62. Fatty-acid-CoA ligase (hexadecenoate transport via vectoral Co-A coupling)
   ATP [cytosol] + Coenzyme A [cytosol] + H+ [periplasm] + Hexadecenoate (n-C16:1) [periplasm] → AMP [cytosol] + H+ [cytosol] + Hexadecenoyl-CoA (n-C16:1CoA) [cytosol] + Diphosphate [cytosol]
   Genes: WP_010093855.1 or WP_010097727.1

63. Fatty-acid-CoA thioesterase (hexadecenoate)
   H2O + Hexadecenoyl-CoA (n-C16:1CoA) → Coenzyme A + H+ + Hexadecenoate (n-C16:1)  (cytosol)
   Genes: WP_010097667.1

64. Fatty-acid-CoA ligase (octadecanoate transport via vectoral Co-A coupling)
   ATP [cytosol] + Coenzyme A [cytosol] + H+ [periplasm] + Octadecanoate (n-C18:0) [periplasm] → AMP [cytosol] + H+ [cytosol] + Diphosphate [cytosol] + Stearoyl-CoA (n-C18:0CoA) [cytosol]
   Genes: WP_010093855.1 or WP_010097727.1

65. Fatty-acid-CoA ligase (octadecenoate transport via vectoral Co-A coupling)
   ATP [cytosol] + Coenzyme A [cytosol] + H+ [periplasm] + Octadecenoate (n-C18:1) [periplasm] → AMP [cytosol] + H+ [cytosol] + Octadecenoyl-CoA (n-C18:1CoA) [cytosol] + Diphosphate [cytosol]
   Genes: WP_010093855.1 or WP_010097727.1

66. Fatty-acid-CoA ligase (hexanoate transport via vectoral Co-A coupling)
   ATP [cytosol] + Coenzyme A [cytosol] + H+ [periplasm] + Hexanoate (n-C6:0) [periplasm] → AMP [cytosol] + H+ [cytosol] + Hexanoyl-CoA (n-C6:0CoA) [cytosol] + Diphosphate [cytosol]
   Genes: WP_010093855.1 or WP_010097727.1

67. Fatty-acid-CoA ligase (octanoate transport via vectoral Co-A coupling)
   ATP [cytosol] + Coenzyme A [cytosol] + H+ [periplasm] + Octanoate (n-C8:0) [periplasm] → AMP [cytosol] + H+ [cytosol] + Octanoyl-CoA (n-C8:0CoA) [cytosol] + Diphosphate [cytosol]
   Genes: WP_010093855.1 or WP_010097727.1

68. Glucosamine-1-phosphate N-acetyltransferase, EC 2.3.1.157
   Acetyl-CoA + D-Glucosamine 1-phosphate → N-Acetyl-D-glucosamine 1-phosphate + Coenzyme A + H+  (cytosol)
   Genes: WP_010094876.1 or WP_010097589.1

69. UDP-N-acetylglucosamine diphosphorylase, EC 2.7.7.23
   N-Acetyl-D-glucosamine 1-phosphate + H+ + UTP → Diphosphate + UDP-N-acetyl-D-glucosamine  (cytosol)
   Genes: WP_010094876.1 or WP_010097589.1

70. UDP-N-acetylglucosamine 1-carboxyvinyltransferase, EC 2.5.1.7
   Phosphoenolpyruvate + UDP-N-acetyl-D-glucosamine → Phosphate + UDP-N-acetyl-3-O-(1-carboxyvinyl)-D-glucosamine  (cytosol)
   Genes: WP_010099293.1 or WP_010099471.1

71. UDP-N-acetylenolpyruvoylglucosamine reductase, EC 1.3.1.98
   H+ + Nicotinamide adenine dinucleotide phosphate - reduced + UDP-N-acetyl-3-O-(1-carboxyvinyl)-D-glucosamine → Nicotinamide adenine dinucleotide phosphate + UDP-N-acetylmuramate  (cytosol)

72. UDP-N-acetylmuramoyl-L-alanine synthetase, EC 6.3.2.8
   L-Alanine + ATP + UDP-N-acetylmuramate → ADP + H+ + Phosphate + UDP-N-acetylmuramoyl-L-alanine  (cytosol)
   Genes: WP_010096171.1

73. UDP-N-acetylmuramoyl-L-alanyl-D-glutamate synthetase, EC 6.3.2.9
   ATP + D-Glutamate + UDP-N-acetylmuramoyl-L-alanine → ADP + H+ + Phosphate + UDP-N-acetylmuramoyl-L-alanyl-D-glutamate  (cytosol)
   Genes: WP_081472459.1

74. UDP-N-acetylmuramoyl-L-alanyl-D-glutamyl-meso-2,6-diaminopimelate synthetase, EC 6.3.2.13
   Meso-2,6-Diaminoheptanedioate + ATP + UDP-N-acetylmuramoyl-L-alanyl-D-glutamate → ADP + H+ + Phosphate + UDP-N-acetylmuramoyl-L-alanyl-D-gamma-glutamyl-meso-2,6-diaminopimelate  (cytosol)
   Genes: WP_010096786.1 or WP_010098404.1

75. GDP-mannose phyrophosphatase, EC 3.6.1.21
   GDP-D-mannose + H2O → GMP + 2 H+ + D-Mannose 1-phosphate  (cytosol)

76. Glutamine-fructose-6-phosphate transaminase, EC 2.6.1.16
   D-Fructose 6-phosphate + L-Glutamine → D-Glucosamine 6-phosphate + L-Glutamate  (cytosol)
   Genes: WP_010094226.1 or WP_010099556.1

77. Phosphoglucosamine mutase, EC 5.4.2.10
   D-Glucosamine 1-phosphate ⇌ D-Glucosamine 6-phosphate  (cytosol)
   Genes: WP_010099558.1

78. Glutamate racemase, EC 5.1.1.3
   D-Glutamate ⇌ L-Glutamate  (cytosol)
   Genes: WP_010099038.1

79. Murein D,D-carboxypeptidase (murein5p3p) (periplasm), EC 3.4.16.4
   H2O + Two linked disacharide pentapeptide and tripeptide murein units (uncrosslinked, middle of chain) → D-Alanine + Two linked disacharide tetrapeptide and tripeptide murein units (uncrosslinked, middle of chain)  (extracellular space)
   Genes: WP_010095994.1

80. Myo-inositol 1-phosphatase, EC 3.1.3.25
   H2O + 1D-myo-Inositol 1-phosphate → Myo-Inositol + Phosphate  (cytosol)
   Genes: WP_010097927.1

81. Murein polymerizing transglycosylase
   2 Undecaprenyl-diphospho-N-acetylmuramoyl-(N-acetylglucosamine)-L-ala-D-glu-meso-2,6-diaminopimeloyl-D-ala-D-ala → 2 H+ + Two linked disacharide pentapeptide murein units (uncrosslinked, middle of chain) + 2 Undecaprenyl diphosphate  (extracellular space)
   Genes: WP_010095848.1

82. Murein crosslinking transpeptidase 1A:(A2pm->D-ala) (periplasm)
   Two linked disacharide pentapeptide murein units (uncrosslinked, middle of chain) → D-Alanine + Two disacharide linked murein units, pentapeptide crosslinked tetrapeptide (A2pm->D-ala) (middle of chain)  (extracellular space)
   Genes: WP_010095848.1

83. Murein D,D-carboxypeptidase (murein5px4p) (periplasm), EC 3.4.16.4
   H2O + Two disacharide linked murein units, pentapeptide crosslinked tetrapeptide (A2pm->D-ala) (middle of chain) → D-Alanine + Two disacharide linked murein units, tetrapeptide corsslinked tetrapeptide (A2pm->D-ala) (middle of chain)  (extracellular space)
   Genes: WP_010095994.1

84. Murein crosslinking transpeptidase 1B:(A2pm->A2pm) (periplasm)
   Two linked disacharide pentapeptide murein units (uncrosslinked, middle of chain) → D-Alanyl-D-alanine + Two disacharide linked murein units, pentapeptide corsslinked tripeptide (A2pm->A2pm) (middle of chain)  (extracellular space)
   Genes: WP_010095848.1

85. Murein D,D-carboxypeptidase (murein5p5p) (periplasm), EC 3.4.16.4
   H2O + Two linked disacharide pentapeptide murein units (uncrosslinked, middle of chain) → D-Alanine + Two linked disacharide pentapeptide and tetrapeptide murein units (uncrosslinked, middle of chain)  (extracellular space)
   Genes: WP_010095994.1

86. Murein D,D-carboxypeptidase (murein5p4p) (periplasm), EC 3.4.16.4
   H2O + Two linked disacharide pentapeptide and tetrapeptide murein units (uncrosslinked, middle of chain) → D-Alanine + Two linked disacharide tetrapeptide murein units (uncrosslinked, middle of chain)  (extracellular space)
   Genes: WP_010095994.1

87. Murein polymerizing transglycosylase 2 (three linked units)
   Two linked disacharide pentapeptide murein units (uncrosslinked, middle of chain) + Undecaprenyl-diphospho-N-acetylmuramoyl-(N-acetylglucosamine)-L-ala-D-glu-meso-2,6-diaminopimeloyl-D-ala-D-ala → H+ + Three linked disacharide pentapeptide murein units (uncrosslinked, middle of chain) + Undecaprenyl diphosphate  (extracellular space)
   Genes: WP_010095848.1

88. Murein crosslinking transpeptidase 1A:(A2pm->D-ala) (periplasm)
   Three linked disacharide pentapeptide murein units (uncrosslinked, middle of chain) → 2 D-Alanine + Three disacharide linked murein units (pentapeptide crosslinked tetrapeptide (A2pm->D-ala) tetrapeptide corsslinked tetrapeptide (A2pm->D-ala)) (middle of chain)  (extracellular space)
   Genes: WP_010095848.1

89. Murein D,D-carboxypeptidase (murein5px4px4p) (periplasm), EC 3.4.16.4
   H2O + Three disacharide linked murein units (pentapeptide crosslinked tetrapeptide (A2pm->D-ala) tetrapeptide corsslinked tetrapeptide (A2pm->D-ala)) (middle of chain) → D-Alanine + Three disacharide linked murein units (tetrapeptide crosslinked tetrapeptide (A2pm->D-ala) & tetrapeptide corsslinked tetrapeptide (A2pm->D-ala)) (middle of chain)  (extracellular space)
   Genes: WP_010095994.1

90. Undecaprenyl-diphosphatase (periplasm)
   H2O + Undecaprenyl diphosphate → H+ + Phosphate + Undecaprenyl phosphate  (extracellular space)
   Genes: WP_010093627.1

91. Undecaprenyl-diphosphatase
   H2O + Undecaprenyl diphosphate → H+ + Phosphate + Undecaprenyl phosphate  (cytosol)
   Genes: WP_010093627.1 or WP_010098820.1

Subsystem: Cell Envelope Biosynthesis